Methane metabolism - Xanthomonas vesicatoria
KEGG pathway xve00680
Organism: Xanthomonas vesicatoria (Prokaryotes > Bacteria > other Gammaproteobacteria > Xanthomonas)
Genes are placed on KEGG's reference pathway by orthology. The organism may not use every step.
Class: Metabolism > Energy metabolism

Methane is metabolized principally by methanotrophs and methanogens in the global carbon cycle. Methanotrophs consume methane as the only source of carbon, while methanogens produce methane as a metabolic byproduct. Methylotrophs, which are microorganisms that can obtain energy for growth by oxidizing one-carbon compounds, such as methanol and methane, are situated between methanotrophs and methanogens. Methanogens can obtain energy for growth by converting a limited number of substrates to methane under anaerobic conditions. Three types of methanogenic pathways are known: CO2 to methane, methanol to methane, and acetate to methane. Methanogens use 2-mercaptoethanesulfonate (CoM; coenzyme M) as the terminal methyl carrier in methanogenesis and have four enzymes for CoM biosynthesis. Coenzyme B-Coenzyme M heterodisulfide reductase (Hdr), requiring for the final reaction steps of methanogenic pathway, is divided into two types: cytoplasmic HdrABC in most methanogens and membrane-bound HdrED in Methanosarcina species. In methanotrophs and methyltrophs methane is oxidized to form formaldehyde, which is at the diverging point for further oxidation to CO2 for energy source and assimilation for biosynthesis. There are three pathways that convert formaldehyde to C2 or C3 compounds: serine pathway, ribulose monophosphate pathway, and xylulose monophosphate pathway. The first two pathways are found in prokaryotes and the third is found in yeast. As a special case of methylotrophs, various amines can be used as carbon sources in trimethylamine metabolism.

Serine biosynthesis, glycerate-3P => serine (module M00020, partly present):
1. 3-Phospho-D-glycerate => 3-Phosphonooxypyruvate. 3-Phospho-D-glycerate + NAD+ <=> 3-Phosphonooxypyruvate + NADH + H+ (R01513, EC 1.1.1.95). Catalysed by D-3-phosphoglycerate dehydrogenase / 2-oxoglutarate reductase: BJD12_00655, BJD12_12645.
2. 3-Phosphonooxypyruvate => O-Phospho-L-serine. O-Phospho-L-serine + 2-Oxoglutarate <=> 3-Phosphonooxypyruvate + L-Glutamate (R04173, EC 2.6.1.52). Catalysed by phosphoserine aminotransferase: BJD12_21580.
3. O-Phospho-L-serine => L-Serine. Reaction R00582. No gene is listed for this step.

Further reactions:
  Glycine => L-Serine. 5,10-Methylenetetrahydrofolate + Glycine + H2O <=> Tetrahydrofolate + L-Serine (R00945, EC 2.1.2.1). Catalysed by glycine hydroxymethyltransferase: glyA (BJD12_16690).
  2-Phospho-D-glycerate <=> Phosphoenolpyruvate. 2-Phospho-D-glycerate <=> Phosphoenolpyruvate + H2O (R00658, EC 4.2.1.11). Catalysed by enolase 1/2/3: BJD12_22040.
  Phosphoenolpyruvate => Oxaloacetate. Orthophosphate + Oxaloacetate <=> H2O + Phosphoenolpyruvate + CO2 (R00345, EC 4.1.1.31). Catalysed by phosphoenolpyruvate carboxylase: BJD12_17040.
  Oxaloacetate => (S)-Malate. (S)-Malate + NAD+ <=> Oxaloacetate + NADH + H+ (R00342, EC 1.1.1.37). Catalysed by malate dehydrogenase: BJD12_17980.
  Acetate <=> Acetyl-CoA. ATP + Acetate + CoA <=> AMP + Diphosphate + Acetyl-CoA (R00235, EC 6.2.1.1). Catalysed by acetyl-CoA synthetase: BJD12_11590.
  (2R)-3-Sulfolactate => 3-Sulfopyruvate. (2R)-3-Sulfolactate + NAD+ <=> 3-Sulfopyruvate + NADH + H+ (R07136, EC 1.1.1.37). Catalysed by malate dehydrogenase: BJD12_17980.
  Glycerone phosphate <=> D-Fructose 1,6-bisphosphate. D-Fructose 1,6-bisphosphate <=> Glycerone phosphate + D-Glyceraldehyde 3-phosphate (R01068, EC 4.1.2.13). Catalysed by fructose-bisphosphate aldolase, class I: BJD12_07370.
  D-Fructose 1,6-bisphosphate => D-Fructose 6-phosphate. D-Fructose 1,6-bisphosphate + H2O <=> D-Fructose 6-phosphate + Orthophosphate (R00762, EC 3.1.3.11). Catalysed by fructose-1,6-bisphosphatase I: BJD12_13105.
  D-Fructose 6-phosphate => D-Fructose 1,6-bisphosphate. ATP + D-Fructose 6-phosphate <=> ADP + D-Fructose 1,6-bisphosphate (R00756, EC 2.7.1.11). Catalysed by ATP-dependent phosphofructokinase / diphosphate-dependent phosphofructokinase: BJD12_08180.
  Methanol => Formaldehyde. Methanol + 2 Ferricytochrome cL <=> Formaldehyde + 2 Ferrocytochrome cL + 2 H+ (R01146, EC 1.1.2.10). Catalysed by lanthanide-dependent methanol dehydrogenase: BJD12_16090.
  L-Serine => 5,10-Methylenetetrahydromethanopterin. L-Serine + 5,6,7,8-Tetrahydromethanopterin <=> 5,10-Methylenetetrahydromethanopterin + Glycine + H2O (R09099, EC 2.1.2.1). Catalysed by glycine hydroxymethyltransferase: glyA.
  2-Phospho-D-glycerate <=> 3-Phospho-D-glycerate (R01518, EC 5.4.2.11). Catalysed by 2,3-bisphosphoglycerate-dependent phosphoglycerate mutase: gpmA (BJD12_05285), BJD12_16990.
  Pyruvate => Phosphoenolpyruvate. ATP + Pyruvate + H2O <=> AMP + Phosphoenolpyruvate + Orthophosphate (R00199, EC 2.7.9.2). Catalysed by pyruvate, water dikinase: BJD12_02380.
  Formaldehyde <=> S-(Hydroxymethyl)glutathione. Glutathione + Formaldehyde <=> S-(Hydroxymethyl)glutathione (R06982, EC 4.4.1.22). Catalysed by S-(hydroxymethyl)glutathione synthase: BJD12_08565.
  S-(Hydroxymethyl)glutathione => S-Formylglutathione. S-(Hydroxymethyl)glutathione + NAD+ <=> S-Formylglutathione + NADH + H+ (R06983, EC 1.1.1.284). Catalysed by S-(hydroxymethyl)glutathione dehydrogenase / alcohol dehydrogenase: BJD12_08570, BJD12_16110.
  S-Formylglutathione => Formate. S-Formylglutathione + H2O <=> Formate + Glutathione (R00527, EC 3.1.2.12). Catalysed by S-formylglutathione hydrolase: BJD12_08560.
